Organism: Mixta tenebrionis. Proteins placed by automatic annotation (unreviewed entries).

Sub-pathway: 3-deoxy-D-manno-octulosonate from D-ribulose 5-phosphate
Step 2 of 3: 3-deoxy-8-phosphooctulonate synthase (EC 2.5.1.55). Genes: kdsA (FKM52_00925, A0A506VFC2)
  D-arabinose 5-phosphate + phosphoenolpyruvate + H2O = 3-deoxy-alpha-D-manno-2-octulosonate-8-phosphate + phosphate [RHEA:14053]
Step 3 of 3: 3-deoxy-manno-octulosonate-8-phosphatase (EC 3.1.3.45). Genes: kdsC (FKM52_03265, A0A506VDU0)
  3-deoxy-alpha-D-manno-2-octulosonate-8-phosphate + H2O = 3-deoxy-alpha-D-manno-oct-2-ulosonate + phosphate [RHEA:11500]

Pathway: 3-deoxy-D-manno-octulosonate biosynthesis (carbohydrate biosynthesis) in Mixta tenebrionis.
